Glyoxylate cycle in Corynebacterium qintianiae

Class: Carbohydrate metabolism. Proteins placed by automatic annotation (unreviewed entries).

Sub-pathway: (S)-malate from isocitrate
Step 2 of 2: malate synthase (EC 2.3.3.9). Genes: glcB (G7Y29_10375, A0A7T0KM93)
  glyoxylate + acetyl-CoA + H2O = (S)-malate + CoA + H(+) [RHEA:18181]
